Glycerophospholipid metabolism in Ferruginivarius sediminum

Class: Membrane lipid metabolism. Proteins placed by automatic annotation (unreviewed entries).

Member: glycerol-3-phosphate dehydrogenase [NAD(P)(+)] (EC 1.1.1.94); glycerol-3-phosphate dehydrogenase (NAD(+)) (EC 1.1.1.8). Genes: gpsA (DRB17_02815, A0A369TDJ1)
  sn-glycerol 3-phosphate + NAD(+) = dihydroxyacetone phosphate + NADH + H(+) [RHEA:11092]
  sn-glycerol 3-phosphate + NADP(+) = dihydroxyacetone phosphate + NADPH + H(+) [RHEA:11096]
